Tyrosine, Tryptophan, and Phenylalanine Metabolism in Massiliomicrobiota timonensis An13
Subsystem of EMBL GEMs Massiliomicrobiota timonensis An13, a genome-scale metabolic model of Massiliomicrobiota timonensis An13. It holds 13 reactions and 12 genes.
The model file names no subsystems; reactions are grouped by the subsystem or pathway that their identifiers have in BiGG, VMH, KEGG or MetaCyc, so a group may be only a fragment of its pathway.

reaction | equation | compartment | EC | gene rule | PMID
DDPA: 3-deoxy-D-arabino-heptulosonate 7-phosphate synthetase | D-Erythrose 4-phosphate + H2O + Phosphoenolpyruvate => 2-Dehydro-3-deoxy-D-arabino-heptonate 7-phosphate + Phosphate | cytosol | 2.5.1.54 | WP_087357229.1 | -
DHQS: 3-dehydroquinate synthase | 2-Dehydro-3-deoxy-D-arabino-heptonate 7-phosphate => 3-Dehydroquinate + Phosphate | cytosol | 4.2.3.4 | WP_087357227.1 | -
DHQTi: 3-dehydroquinate dehydratase, irreversible | 3-Dehydroquinate => 3-Dehydroshikimate + H2O | cytosol | 4.2.1.10 | WP_087359317.1 | -
SHK3Dr: Shikimate dehydrogenase | 3-Dehydroshikimate + H+ + Nicotinamide adenine dinucleotide phosphate - reduced <=> Nicotinamide adenine dinucleotide phosphate + Shikimate | cytosol | 1.1.1.282 | WP_087359407.1 | -
SHKK: Shikimate kinase | ATP + Shikimate => ADP + H+ + Shikimate 5-phosphate | cytosol | 2.7.1.71 | WP_087357223.1 | -
PSCVT: 3-phosphoshikimate 1-carboxyvinyltransferase | Phosphoenolpyruvate + Shikimate 5-phosphate <=> 5-O-(1-Carboxyvinyl)-3-phosphoshikimate + Phosphate | cytosol | 2.5.1.19 | WP_087357226.1 | -
CHORS: Chorismate synthase | 5-O-(1-Carboxyvinyl)-3-phosphoshikimate => Chorismate + Phosphate | cytosol | 4.2.3.5 | WP_087357225.1 | -
CHORM: Chorismate mutase | Chorismate => Prephenate | cytosol | 5.4.99.5 | WP_087357224.1 or WP_087357229.1 | -
PPND: Prephenate dehydrogenase | Nicotinamide adenine dinucleotide + Prephenate => 3-(4-Hydroxyphenyl)pyruvate + CO2 + Nicotinamide adenine dinucleotide - reduced | cytosol | 1.3.1.12 | WP_087358891.1 | -
TYRTA: Tyrosine transaminase | 2-Oxoglutarate + L-Tyrosine <=> 3-(4-Hydroxyphenyl)pyruvate + L-Glutamate | cytosol | 2.6.1.1, 2.6.1.5, 2.6.1.57 | WP_087357062.1 or WP_087357880.1 | -
PHETA1: Phenylalanine transaminase | 2-Oxoglutarate + L-Phenylalanine <=> L-Glutamate + Phenylpyruvate | cytosol | 2.6.1.9 | WP_087357062.1 or WP_087357880.1 or WP_087358146.1 | -
PPNDH: Prephenate dehydratase | H+ + Prephenate => CO2 + H2O + Phenylpyruvate | cytosol | 4.2.1.91 | WP_087357224.1 | -
IORb: Indolepyruvate ferredoxin oxidoreductase | Coenzyme A + Indolepyruvate + Ferredoxin (oxidized form 4:2) <=> CO2 + H+ + Ferredoxin (reduced form 4:2) + S-2-(indol-3-yl)acetyl-CoA | cytosol | - | - | -